# Methane metabolism - Methanobacterium ferruginis
KEGG pathway mfeg00680
Organism: Methanobacterium ferruginis (Prokaryotes > Archaea > Methanobacteriota > Methanobacterium)
The steps and any description are KEGG's general ones. This genome's genes are matched to them by orthology.
Class: Metabolism > Energy metabolism

Methane is metabolized principally by methanotrophs and methanogens in the global carbon cycle. Methanotrophs consume methane as the only source of carbon, while methanogens produce methane as a metabolic byproduct. Methylotrophs, which are microorganisms that can obtain energy for growth by oxidizing one-carbon compounds, such as methanol and methane, are situated between methanotrophs and methanogens. Methanogens can obtain energy for growth by converting a limited number of substrates to methane under anaerobic conditions. Three types of methanogenic pathways are known: CO2 to methane, methanol to methane, and acetate to methane. Methanogens use 2-mercaptoethanesulfonate (CoM; coenzyme M) as the terminal methyl carrier in methanogenesis and have four enzymes for CoM biosynthesis. Coenzyme B-Coenzyme M heterodisulfide reductase (Hdr), requiring for the final reaction steps of methanogenic pathway, is divided into two types: cytoplasmic HdrABC in most methanogens and membrane-bound HdrED in Methanosarcina species. In methanotrophs and methyltrophs methane is oxidized to form formaldehyde, which is at the diverging point for further oxidation to CO2 for energy source and assimilation for biosynthesis. There are three pathways that convert formaldehyde to C2 or C3 compounds: serine pathway, ribulose monophosphate pathway, and xylulose monophosphate pathway. The first two pathways are found in prokaryotes and the third is found in yeast. As a special case of methylotrophs, various amines can be used as carbon sources in trimethylamine metabolism.

[Methanogenesis, acetate => methane (module M00357, complete in this genome)]
1) Acetate <=> Acetyl phosphate. Reaction R00315. No gene is listed for this step.
2) Acetyl phosphate <=> Acetyl-CoA. Reaction R00230. No gene is listed for this step.
* Alternative to steps 1-2: Acetate <=> Acetyl-CoA. ATP + Acetate + CoA <=> AMP + Diphosphate + Acetyl-CoA (R00235, EC 6.2.1.1). Catalysed by acetyl-CoA synthetase: GCM10025860_07280, GCM10025860_09890, GCM10025860_20900, acsA (GCM10025860_28770).
3) Acetyl-CoA => 5-Methyl-5,6,7,8-tetrahydromethanopterin. Acetyl-CoA + 5,6,7,8-Tetrahydromethanopterin <=> CoA + 5-Methyl-5,6,7,8-tetrahydromethanopterin + CO (R09096). Catalysed by acetyl-CoA decarbonylase/synthase, CODH/ACS complex subunit beta: GCM10025860_01010; acetyl-CoA decarbonylase/synthase, CODH/ACS complex subunit delta: GCM10025860_00990; acetyl-CoA decarbonylase/synthase, CODH/ACS complex subunit gamma: GCM10025860_00980.
4) 5-Methyl-5,6,7,8-tetrahydromethanopterin + Coenzyme M <=> 2-(Methylthio)ethanesulfonate. 5-Methyl-5,6,7,8-tetrahydromethanopterin + Coenzyme M + 2 Sodium cation(side 1) <=> 5,6,7,8-Tetrahydromethanopterin + 2-(Methylthio)ethanesulfonate + 2 Sodium cation(side 2) (R04347, EC 7.2.1.4). Catalysed by tetrahydromethanopterin S-methyltransferase subunit A: GCM10025860_02770, GCM10025860_15550; tetrahydromethanopterin S-methyltransferase subunit B: GCM10025860_02780; tetrahydromethanopterin S-methyltransferase subunit C: GCM10025860_02790; tetrahydromethanopterin S-methyltransferase subunit D: mtrD (GCM10025860_02800); tetrahydromethanopterin S-methyltransferase subunit E: GCM10025860_02810; tetrahydromethanopterin S-methyltransferase subunit F: GCM10025860_02760; tetrahydromethanopterin S-methyltransferase subunit G: GCM10025860_02750; tetrahydromethanopterin S-methyltransferase subunit H: GCM10025860_02740.
5) 2-(Methylthio)ethanesulfonate + Coenzyme B => Methane + Coenzyme M 7-mercaptoheptanoylthreonine-phosphate heterodisulfide. Coenzyme B + 2-(Methylthio)ethanesulfonate <=> Coenzyme M 7-mercaptoheptanoylthreonine-phosphate heterodisulfide + Methane (R04541, EC 2.8.4.1). Catalysed by methyl-coenzyme M reductase alpha subunit: GCM10025860_02820, GCM10025860_04460; methyl-coenzyme M reductase beta subunit: GCM10025860_02860, GCM10025860_04430; methyl-coenzyme M reductase gamma subunit: GCM10025860_02830, GCM10025860_04450.
6) Coenzyme M 7-mercaptoheptanoylthreonine-phosphate heterodisulfide => Coenzyme B + Coenzyme M. Coenzyme B + Coenzyme M + 2 Oxidized ferredoxin <=> Coenzyme M 7-mercaptoheptanoylthreonine-phosphate heterodisulfide + 2 Reduced ferredoxin + 2 H+ (R11931, EC 1.8.7.3). Catalysed by heterodisulfide reductase subunit A2: GCM10025860_06160; heterodisulfide reductase subunit B2: GCM10025860_26190; heterodisulfide reductase subunit C2: GCM10025860_26200. Alternatively: Coenzyme B + Coenzyme M + 2 Coenzyme F420 + 2 Reduced ferredoxin + 2 H+ <=> Coenzyme M 7-mercaptoheptanoylthreonine-phosphate heterodisulfide + 2 Reduced coenzyme F420 + 2 Oxidized ferredoxin (R11928, EC 1.8.98.4). Catalysed by heterodisulfide reductase subunit A2: GCM10025860_06160; heterodisulfide reductase subunit B2: GCM10025860_26190; heterodisulfide reductase subunit C2: GCM10025860_26200. Alternatively: Coenzyme B + Coenzyme M + 2 Reduced ferredoxin + 2 H+ <=> Coenzyme M 7-mercaptoheptanoylthreonine-phosphate heterodisulfide + 2 Oxidized ferredoxin + 2 Hydrogen (R11943, EC 1.8.98.5). Catalysed by heterodisulfide reductase subunit A2: GCM10025860_06160; heterodisulfide reductase subunit B2: GCM10025860_26190; heterodisulfide reductase subunit C2: GCM10025860_26200; F420-non-reducing hydrogenase large subunit: GCM10025860_02570, GCM10025860_27250; F420-non-reducing hydrogenase iron-sulfur subunit: GCM10025860_02590, GCM10025860_11700, GCM10025860_14930; F420-non-reducing hydrogenase small subunit: GCM10025860_02580. Alternatively: Coenzyme B + Coenzyme M + 2 Reduced ferredoxin + 2 CO2 + 2 H+ <=> Coenzyme M 7-mercaptoheptanoylthreonine-phosphate heterodisulfide + 2 Oxidized ferredoxin + 2 Formate (R11944, EC 1.8.98.6). Catalysed by formate dehydrogenase (coenzyme F420) beta subunit: GCM10025860_09590, GCM10025860_11690, GCM10025860_14940; heterodisulfide reductase subunit A2: GCM10025860_06160; heterodisulfide reductase subunit B2: GCM10025860_26190; heterodisulfide reductase subunit C2: GCM10025860_26200; F420-non-reducing hydrogenase iron-sulfur subunit: GCM10025860_02590, GCM10025860_11700, GCM10025860_14930; formate dehydrogenase (coenzyme F420) alpha subunit: GCM10025860_09600, GCM10025860_11680, GCM10025860_14950.

[2-Oxocarboxylic acid chain extension, 2-oxoglutarate => 2-oxoadipate => 2-oxopimelate => 2-oxosuberate (module M00608, complete in this genome)]
1) 2-Oxoglutarate + Acetyl-CoA => (R)-2-Hydroxybutane-1,2,4-tricarboxylate. Acetyl-CoA + H2O + 2-Oxoglutarate <=> (R)-2-Hydroxybutane-1,2,4-tricarboxylate + CoA (R00271, EC 2.3.3.14). Catalysed by methanogen homocitrate synthase: aksA (GCM10025860_11500).
2) (R)-2-Hydroxybutane-1,2,4-tricarboxylate => (Z)-But-1-ene-1,2,4-tricarboxylate. (R)-2-Hydroxybutane-1,2,4-tricarboxylate <=> (Z)-But-1-ene-1,2,4-tricarboxylate + H2O (R03444, EC 4.2.1.114). Catalysed by methanogen homoaconitase large subunit: GCM10025860_11490; methanogen homoaconitase small subunit: GCM10025860_17660.
3) (Z)-But-1-ene-1,2,4-tricarboxylate => Homoisocitrate. Homoisocitrate <=> (Z)-But-1-ene-1,2,4-tricarboxylate + H2O (R04371, EC 4.2.1.114). Catalysed by methanogen homoaconitase large subunit: GCM10025860_11490; methanogen homoaconitase small subunit: GCM10025860_17660.
* Alternative to steps 2-3: (R)-2-Hydroxybutane-1,2,4-tricarboxylate <=> Homoisocitrate (R09720, EC 4.2.1.114). Catalysed by methanogen homoaconitase large subunit: GCM10025860_11490; methanogen homoaconitase small subunit: GCM10025860_17660.
4) Homoisocitrate => 2-Oxoadipate. Homoisocitrate + NAD+ <=> 2-Oxoadipate + CO2 + NADH + H+ (R01934, EC 1.1.1.87). Catalysed by methanogen homoisocitrate dehydrogenase: GCM10025860_28070.
5) 2-Oxoadipate + Acetyl-CoA => (R)-(Homo)2-citrate. 2-Oxoadipate + Acetyl-CoA + H2O <=> (R)-(Homo)2-citrate + CoA (R08331, EC 2.3.3.-). Catalysed by methanogen homocitrate synthase: aksA.
6) (R)-(Homo)2-citrate => cis-(Homo)2-aconitate. (R)-(Homo)2-citrate <=> cis-(Homo)2-aconitate + H2O (R10392, EC 4.2.1.114). Catalysed by methanogen homoaconitase large subunit: GCM10025860_11490; methanogen homoaconitase small subunit: GCM10025860_17660.
7) cis-(Homo)2-aconitate => (-)-threo-Iso(homo)2-citrate. cis-(Homo)2-aconitate + H2O <=> (-)-threo-Iso(homo)2-citrate (R10393, EC 4.2.1.114). Catalysed by methanogen homoaconitase large subunit: GCM10025860_11490; methanogen homoaconitase small subunit: GCM10025860_17660.
* Alternative to steps 6-7: (R)-(Homo)2-citrate <=> (-)-threo-Iso(homo)2-citrate (R10391, EC 4.2.1.114). Catalysed by methanogen homoaconitase large subunit: GCM10025860_11490; methanogen homoaconitase small subunit: GCM10025860_17660.
8) (-)-threo-Iso(homo)2-citrate => 2-Oxopimelate. (-)-threo-Iso(homo)2-citrate + NAD+ <=> 2-Oxopimelate + CO2 + NADH + H+ (R08214, EC 1.1.1.-). Catalysed by methanogen homoisocitrate dehydrogenase: GCM10025860_28070.
9) 2-Oxopimelate + Acetyl-CoA => (R)-(Homo)3-citrate. 2-Oxopimelate + Acetyl-CoA + H2O <=> (R)-(Homo)3-citrate + CoA (R08332, EC 2.3.3.-). Catalysed by methanogen homocitrate synthase: aksA.
10) (R)-(Homo)3-citrate => cis-(Homo)3-aconitate. (R)-(Homo)3-citrate <=> cis-(Homo)3-aconitate + H2O (R10395, EC 4.2.1.114). Catalysed by methanogen homoaconitase large subunit: GCM10025860_11490; methanogen homoaconitase small subunit: GCM10025860_17660.
11) cis-(Homo)3-aconitate => (-)-threo-Iso(homo)3-citrate. cis-(Homo)3-aconitate + H2O <=> (-)-threo-Iso(homo)3-citrate (R10396, EC 4.2.1.114). Catalysed by methanogen homoaconitase large subunit: GCM10025860_11490; methanogen homoaconitase small subunit: GCM10025860_17660.
* Alternative to steps 10-11: (R)-(Homo)3-citrate <=> (-)-threo-Iso(homo)3-citrate (R10394, EC 4.2.1.114). Catalysed by methanogen homoaconitase large subunit: GCM10025860_11490; methanogen homoaconitase small subunit: GCM10025860_17660.
12) (-)-threo-Iso(homo)3-citrate => 2-Oxosuberate. (-)-threo-Iso(homo)3-citrate + NAD+ <=> 2-Oxosuberate + CO2 + NADH + H+ (R08215, EC 1.1.1.-). Catalysed by methanogen homoisocitrate dehydrogenase: GCM10025860_28070.

[F420 biosynthesis, archaea (module M00378, complete in this genome)]
1) 5-Amino-6-(1-D-ribitylamino)uracil => 5-Amino-5-(4-hydroxybenzyl)-6-(D-ribitylimino)-5,6-dihydrouracil. 5-Amino-6-(1-D-ribitylamino)uracil + L-Tyrosine + S-Adenosyl-L-methionine <=> 5-Amino-5-(4-hydroxybenzyl)-6-(D-ribitylimino)-5,6-dihydrouracil + Iminoglycine + L-Methionine + 5'-Deoxyadenosine (R12161, EC 2.5.1.147). Catalysed by 5-amino-6-(D-ribitylamino)uracil---L-tyrosine 4-hydroxyphenyl transferase: GCM10025860_17800, GCM10025860_21330.
2) 5-Amino-5-(4-hydroxybenzyl)-6-(D-ribitylimino)-5,6-dihydrouracil => 7,8-Didemethyl-8-hydroxy-5-deazariboflavin. 5-Amino-5-(4-hydroxybenzyl)-6-(D-ribitylimino)-5,6-dihydrouracil + S-Adenosyl-L-methionine <=> 7,8-Didemethyl-8-hydroxy-5-deazariboflavin + Ammonia + L-Methionine + 5'-Deoxyadenosine (R12162, EC 4.3.1.32). Catalysed by 7,8-didemethyl-8-hydroxy-5-deazariboflavin synthase: GCM10025860_03300.
3) New starting compound: (2S)-2-Phospholactate => (2S)-Lactyl-2-diphospho-5'-guanosine. (2S)-2-Phospholactate + GTP <=> (2S)-Lactyl-2-diphospho-5'-guanosine + Diphosphate (R09397, EC 2.7.7.68). Catalysed by 2-phospho-L-lactate/phosphoenolpyruvate guanylyltransferase: GCM10025860_23380.
4) (2S)-Lactyl-2-diphospho-5'-guanosine + 7,8-Didemethyl-8-hydroxy-5-deazariboflavin => Coenzyme F420-0. 7,8-Didemethyl-8-hydroxy-5-deazariboflavin + (2S)-Lactyl-2-diphospho-5'-guanosine <=> Coenzyme F420-0 + GMP (R09398, EC 2.7.8.28). Catalysed by LPPG:FO 2-phospho-L-lactate transferase: GCM10025860_10190.
5) Coenzyme F420-0 => Coenzyme F420-1. Coenzyme F420-0 + GTP + L-Glutamate <=> Coenzyme F420-1 + GDP + Orthophosphate (R09399, EC 6.3.2.31). Catalysed by coenzyme F420-0:L-glutamate ligase / coenzyme F420-1:gamma-L-glutamate ligase: GCM10025860_10210.
6) Coenzyme F420-1 => Coenzyme F420. Coenzyme F420-1 + GTP + L-Glutamate <=> Coenzyme F420 + GDP + Orthophosphate (R09400, EC 6.3.2.34). Catalysed by coenzyme F420-0:L-glutamate ligase / coenzyme F420-1:gamma-L-glutamate ligase: GCM10025860_10210.

[Coenzyme M biosynthesis (module M00358, complete in this genome)]
1) Phosphoenolpyruvate => (2R)-O-Phospho-3-sulfolactate. (2R)-O-Phospho-3-sulfolactate <=> Sulfite + Phosphoenolpyruvate (R07476, EC 4.4.1.19). Catalysed by phosphosulfolactate synthase: GCM10025860_13520.
2) (2R)-O-Phospho-3-sulfolactate => (2R)-3-Sulfolactate. (2R)-O-Phospho-3-sulfolactate + H2O <=> (2R)-3-Sulfolactate + Orthophosphate (R05789, EC 3.1.3.71). Catalysed by 2-phosphosulfolactate phosphatase: GCM10025860_03070.
3) (2R)-3-Sulfolactate => 3-Sulfopyruvate. (2R)-3-Sulfolactate + NAD+ <=> 3-Sulfopyruvate + NADH + H+ (R07136, EC 1.1.1.337, 1.1.1.37). Catalysed by malate dehydrogenase: GCM10025860_28090; L-2-hydroxycarboxylate dehydrogenase (NAD+): GCM10025860_03460.
4) 3-Sulfopyruvate => Sulfoacetaldehyde. 3-Sulfopyruvate <=> Sulfoacetaldehyde + CO2 (R05774, EC 4.1.1.79). Catalysed by sulfopyruvate decarboxylase subunit alpha: GCM10025860_03480; sulfopyruvate decarboxylase subunit beta: GCM10025860_03490.
5) Sulfoacetaldehyde => Coenzyme M. Reaction R09153. No gene is listed for this step.

[Acetyl-CoA pathway, CO2 => acetyl-CoA (module M00422, complete in this genome)]
1) CO2 <=> CO. CO + H2O + 2 Oxidized ferredoxin <=> CO2 + 2 Reduced ferredoxin + 2 H+ (R07157, EC 1.2.7.4). Catalysed by anaerobic carbon-monoxide dehydrogenase, CODH/ACS complex subunit alpha: GCM10025860_01030; anaerobic carbon-monoxide dehydrogenase, CODH/ACS complex subunit epsilon: GCM10025860_01020; anaerobic carbon-monoxide dehydrogenase iron sulfur subunit: GCM10025860_00720, GCM10025860_00730.
2) CO => Acetyl-CoA. Reaction R09096 (GCM10025860_01010, GCM10025860_00990, GCM10025860_00980), as in step 3 of module M00357. Alternatively: Acetyl-CoA + Tetrahydrosarcinapterin <=> CoA + 5-Methyl-H4SPT + CO (R10219). Catalysed by acetyl-CoA decarbonylase/synthase, CODH/ACS complex subunit beta: GCM10025860_01010; acetyl-CoA decarbonylase/synthase, CODH/ACS complex subunit delta: GCM10025860_00990; acetyl-CoA decarbonylase/synthase, CODH/ACS complex subunit gamma: GCM10025860_00980.

[Methanogenesis, CO2 => methane (module M00567, partly present)]
1) CO2 => Formylmethanofuran. Formylmethanofuran + 2 Oxidized ferredoxin + H2O <=> Methanofuran + 2 Reduced ferredoxin + CO2 + 2 H+ (R03015, EC 1.2.7.12). Catalysed by formylmethanofuran dehydrogenase subunit A: GCM10025860_09110; formylmethanofuran dehydrogenase subunit C: GCM10025860_09120; formylmethanofuran dehydrogenase subunit D: GCM10025860_09070; 4Fe-4S ferredoxin: GCM10025860_08620; 4Fe-4S ferredoxin: GCM10025860_09050, GCM10025860_09540; 4Fe-4S ferredoxin: GCM10025860_09060; formylmethanofuran dehydrogenase subunit E: GCM10025860_06700, GCM10025860_09350.
2) Formylmethanofuran => 5-Formyl-5,6,7,8-tetrahydromethanopterin. Formylmethanofuran + 5,6,7,8-Tetrahydromethanopterin <=> Methanofuran + 5-Formyl-5,6,7,8-tetrahydromethanopterin (R03390, EC 2.3.1.101). Catalysed by formylmethanofuran--tetrahydromethanopterin N-formyltransferase: GCM10025860_04640, GCM10025860_19180.
3) 5-Formyl-5,6,7,8-tetrahydromethanopterin <=> 5,10-Methenyltetrahydromethanopterin. 5,10-Methenyltetrahydromethanopterin + H2O <=> 5-Formyl-5,6,7,8-tetrahydromethanopterin + H+ (R03464, EC 3.5.4.27). Catalysed by methenyltetrahydromethanopterin cyclohydrolase: GCM10025860_14460.
4) 5,10-Methenyltetrahydromethanopterin => 5,10-Methylenetetrahydromethanopterin. 5,10-Methylenetetrahydromethanopterin + Coenzyme F420 + H+ <=> 5,10-Methenyltetrahydromethanopterin + Reduced coenzyme F420 (R04456, EC 1.5.98.1). Catalysed by methylenetetrahydromethanopterin dehydrogenase: GCM10025860_07640. Alternatively: 5,10-Methenyltetrahydromethanopterin + Hydrogen <=> 5,10-Methylenetetrahydromethanopterin + H+ (R04455, EC 1.12.98.2). Catalysed by 5,10-methenyltetrahydromethanopterin hydrogenase: GCM10025860_14980.
5) 5,10-Methylenetetrahydromethanopterin => 5-Methyl-5,6,7,8-tetrahydromethanopterin. 5,10-Methylenetetrahydromethanopterin + Reduced coenzyme F420 <=> 5-Methyl-5,6,7,8-tetrahydromethanopterin + Coenzyme F420 (R04464, EC 1.5.98.2). Catalysed by 5,10-methylenetetrahydromethanopterin reductase: GCM10025860_00380.
6) 5-Methyl-5,6,7,8-tetrahydromethanopterin + Coenzyme M <=> 2-(Methylthio)ethanesulfonate. Reaction R04347 (GCM10025860_02770, GCM10025860_15550, GCM10025860_02780, GCM10025860_02790, mtrD, GCM10025860_02810, GCM10025860_02760, GCM10025860_02750, GCM10025860_02740), as in step 4 of module M00357.
7) 2-(Methylthio)ethanesulfonate + Coenzyme B => Methane + Coenzyme M 7-mercaptoheptanoylthreonine-phosphate heterodisulfide. Reaction R04541 (GCM10025860_02820, GCM10025860_04460, GCM10025860_02860, GCM10025860_04430, GCM10025860_02830, GCM10025860_04450), as in step 5 of module M00357.
8) Coenzyme M 7-mercaptoheptanoylthreonine-phosphate heterodisulfide => Coenzyme B + Coenzyme M. Reaction R11931 (GCM10025860_06160, GCM10025860_26190, GCM10025860_26200), as in step 6 of module M00357. Alternatively: Reaction R11928 (GCM10025860_06160, GCM10025860_26190, GCM10025860_26200), as in step 6 of module M00357. Alternatively: Reaction R11943 (GCM10025860_06160, GCM10025860_26190, GCM10025860_26200, GCM10025860_02570, GCM10025860_27250, GCM10025860_02590, GCM10025860_11700, GCM10025860_14930, GCM10025860_02580), as in step 6 of module M00357. Alternatively: Reaction R11944 (GCM10025860_09590, GCM10025860_11690, GCM10025860_14940, GCM10025860_06160, GCM10025860_26190, GCM10025860_26200, GCM10025860_02590, GCM10025860_11700, GCM10025860_14930, GCM10025860_09600, GCM10025860_11680, GCM10025860_14950), as in step 6 of module M00357.

[Methanofuran biosynthesis (module M00935, partly present)]
1) D-Glyceraldehyde 3-phosphate => (5-Formylfuran-3-yl)methyl phosphate. (5-Formylfuran-3-yl)methyl phosphate + Orthophosphate + 2 H2O <=> 2 D-Glyceraldehyde 3-phosphate (R10935, EC 4.2.3.153). Catalysed by (5-formylfuran-3-yl)methyl phosphate synthase: GCM10025860_23080.
2) (5-Formylfuran-3-yl)methyl phosphate => [5-(Aminomethyl)furan-3-yl]methyl phosphate. Reaction R11038. No gene is listed for this step.
3) [5-(Aminomethyl)furan-3-yl]methyl phosphate => [5-(Aminomethyl)furan-3-yl]methyl diphosphate. [5-(Aminomethyl)furan-3-yl]methyl phosphate + ATP <=> [5-(Aminomethyl)furan-3-yl]methyl diphosphate + ADP (R11039, EC 2.7.4.31). Catalysed by 5-(aminomethyl)-3-furanmethanol phosphate kinase: GCM10025860_01110.
4) New starting compound: L-Tyrosine => Tyramine. L-Tyrosine <=> Tyramine + CO2 (R00736, EC 4.1.1.25). Catalysed by tyrosine decarboxylase / aspartate 1-decarboxylase: GCM10025860_02380.
5) Tyramine => gamma-Glutamyltyramine. ATP + Tyramine + L-Glutamate <=> ADP + Orthophosphate + gamma-Glutamyltyramine (R10902, EC 6.3.4.24). Catalysed by tyramine---L-glutamate ligase: GCM10025860_17600.
6) [5-(Aminomethyl)furan-3-yl]methyl diphosphate + gamma-Glutamyltyramine => (4-{4-[2-(gamma-L-Glutamylamino)ethyl]phenoxymethyl}furan-2-yl)methanamine. [5-(Aminomethyl)furan-3-yl]methyl diphosphate + gamma-Glutamyltyramine <=> (4-{4-[2-(gamma-L-Glutamylamino)ethyl]phenoxymethyl}furan-2-yl)methanamine + Diphosphate (R11040, EC 2.5.1.131). Catalysed by (4-(4-[2-(gamma-L-glutamylamino)ethyl]phenoxymethyl)furan-2-yl)methanamine synthase: GCM10025860_17610.

[Serine biosynthesis, glycerate-3P => serine (module M00020, partly present)]
1) 3-Phospho-D-glycerate => 3-Phosphonooxypyruvate. 3-Phospho-D-glycerate + NAD+ <=> 3-Phosphonooxypyruvate + NADH + H+ (R01513, EC 1.1.1.95). Catalysed by D-3-phosphoglycerate dehydrogenase / 2-oxoglutarate reductase: GCM10025860_01280.
2) 3-Phosphonooxypyruvate => O-Phospho-L-serine. Reaction R04173. No gene is listed for this step.
3) O-Phospho-L-serine => L-Serine. O-Phospho-L-serine + H2O <=> L-Serine + Orthophosphate (R00582, EC 3.1.3.3). Catalysed by phosphoserine phosphatase: GCM10025860_11540.

[Further reactions]
* Glycine => L-Serine. 5,10-Methylenetetrahydrofolate + Glycine + H2O <=> Tetrahydrofolate + L-Serine (R00945, EC 2.1.2.1). Catalysed by glycine hydroxymethyltransferase: GCM10025860_06180.
* 2-Phospho-D-glycerate <=> Phosphoenolpyruvate. 2-Phospho-D-glycerate <=> Phosphoenolpyruvate + H2O (R00658, EC 4.2.1.11). Catalysed by enolase 1/2/3: GCM10025860_24900.
* Oxaloacetate => (S)-Malate. (S)-Malate + NAD+ <=> Oxaloacetate + NADH + H+ (R00342, EC 1.1.1.37). Catalysed by malate dehydrogenase: GCM10025860_28090.
* Glycerone phosphate <=> D-Fructose 1,6-bisphosphate. D-Fructose 1,6-bisphosphate <=> Glycerone phosphate + D-Glyceraldehyde 3-phosphate (R01068, EC 4.1.2.13). Catalysed by fructose 1,6-bisphosphate aldolase/phosphatase: GCM10025860_28060; fructose-bisphosphate aldolase / 2-amino-3,7-dideoxy-D-threo-hept-6-ulosonate synthase: GCM10025860_20010.
* D-Fructose 1,6-bisphosphate => D-Fructose 6-phosphate. D-Fructose 1,6-bisphosphate + H2O <=> D-Fructose 6-phosphate + Orthophosphate (R00762, EC 3.1.3.11). Catalysed by fructose 1,6-bisphosphate aldolase/phosphatase: GCM10025860_28060.
* D-Ribulose 5-phosphate + Formaldehyde <=> D-arabino-Hex-3-ulose 6-phosphate (R05338, EC 4.1.2.43). Catalysed by bifunctional enzyme Fae/Hps: GCM10025860_07720.
* D-arabino-Hex-3-ulose 6-phosphate <=> D-Fructose 6-phosphate (R05339, EC 5.3.1.27). Catalysed by 6-phospho-3-hexuloisomerase: GCM10025860_08960, GCM10025860_27640.
* L-Serine => 5,10-Methylenetetrahydromethanopterin. L-Serine + 5,6,7,8-Tetrahydromethanopterin <=> 5,10-Methylenetetrahydromethanopterin + Glycine + H2O (R09099, EC 2.1.2.1). Catalysed by glycine hydroxymethyltransferase: GCM10025860_06180.
* 2-Phospho-D-glycerate <=> 3-Phospho-D-glycerate (R01518, EC 5.4.2.12). Catalysed by 2,3-bisphosphoglycerate-independent phosphoglycerate mutase: GCM10025860_13010, GCM10025860_18990.
* Phosphoenolpyruvate => Enolpyruvoyl-2-diphospho-5'-guanosine. Phosphoenolpyruvate + GTP <=> Enolpyruvoyl-2-diphospho-5'-guanosine + Diphosphate (R12646, EC 2.7.7.105). Catalysed by 2-phospho-L-lactate/phosphoenolpyruvate guanylyltransferase: GCM10025860_23380.
* Enolpyruvoyl-2-diphospho-5'-guanosine + 7,8-Didemethyl-8-hydroxy-5-deazariboflavin => Dehydro coenzyme F420-0. Enolpyruvoyl-2-diphospho-5'-guanosine + 7,8-Didemethyl-8-hydroxy-5-deazariboflavin <=> GMP + Dehydro coenzyme F420-0 (R12648, EC 2.7.8.28). Catalysed by LPPG:FO 2-phospho-L-lactate transferase: GCM10025860_10190.
* CO2 => Formate. Formate + NADP+ <=> CO2 + NADPH + H+ (R00134, EC 1.17.1.10). Catalysed by formate dehydrogenase (NADP+) alpha subunit: GCM10025860_09010.
* Formate => CO2. Formate + Coenzyme F420 <=> CO2 + Reduced coenzyme F420 (R10797, EC 1.17.98.3). Catalysed by formate dehydrogenase (coenzyme F420) beta subunit: GCM10025860_09590, GCM10025860_11690, GCM10025860_14940; formate dehydrogenase (coenzyme F420) alpha subunit: GCM10025860_09600, GCM10025860_11680, GCM10025860_14950.
* Formylmethanofuran => Formate. Formylmethanofuran + H2O <=> Formate + Methanofuran (R08060, EC 1.2.7.12). Catalysed by formylmethanofuran dehydrogenase subunit A: GCM10025860_09110; formylmethanofuran dehydrogenase subunit C: GCM10025860_09120; formylmethanofuran dehydrogenase subunit D: GCM10025860_09070; 4Fe-4S ferredoxin: GCM10025860_08620; 4Fe-4S ferredoxin: GCM10025860_09050, GCM10025860_09540; 4Fe-4S ferredoxin: GCM10025860_09060; formylmethanofuran dehydrogenase subunit E: GCM10025860_06700, GCM10025860_09350.
* Links Coenzyme M + 5-Methyl-H4SPT and 2-(Methylthio)ethanesulfonate + Tetrahydrosarcinapterin. 5-Methyl-H4SPT + Coenzyme M + 2 Sodium cation(side 1) <=> Tetrahydrosarcinapterin + 2-(Methylthio)ethanesulfonate + 2 Sodium cation(side 2) (R12291, EC 7.2.1.4). Catalysed by tetrahydromethanopterin S-methyltransferase subunit A: GCM10025860_02770, GCM10025860_15550; tetrahydromethanopterin S-methyltransferase subunit B: GCM10025860_02780; tetrahydromethanopterin S-methyltransferase subunit C: GCM10025860_02790; tetrahydromethanopterin S-methyltransferase subunit D: mtrD; tetrahydromethanopterin S-methyltransferase subunit E: GCM10025860_02810; tetrahydromethanopterin S-methyltransferase subunit F: GCM10025860_02760; tetrahydromethanopterin S-methyltransferase subunit G: GCM10025860_02750; tetrahydromethanopterin S-methyltransferase subunit H: GCM10025860_02740.
* Acetyl-CoA => Pyruvate. 2 Reduced ferredoxin + Acetyl-CoA + CO2 + 2 H+ <=> 2 Oxidized ferredoxin + Pyruvate + CoA (R01196, EC 1.2.7.1). Catalysed by pyruvate ferredoxin oxidoreductase alpha subunit: porA (GCM10025860_00700); pyruvate ferredoxin oxidoreductase beta subunit: GCM10025860_00710; pyruvate ferredoxin oxidoreductase delta subunit: GCM10025860_00690; pyruvate ferredoxin oxidoreductase gamma subunit: GCM10025860_00680.
* Pyruvate => Phosphoenolpyruvate. ATP + Pyruvate + H2O <=> AMP + Phosphoenolpyruvate + Orthophosphate (R00199, EC 2.7.9.2). Catalysed by pyruvate, water dikinase: GCM10025860_02390.
* Coenzyme F420 => Reduced coenzyme F420. Coenzyme F420 + Hydrogen <=> Reduced coenzyme F420 (R03025, EC 1.12.98.1). Catalysed by coenzyme F420 hydrogenase subunit alpha: GCM10025860_05640; coenzyme F420 hydrogenase subunit beta: GCM10025860_05610, GCM10025860_28140; coenzyme F420 hydrogenase subunit delta: GCM10025860_05630; coenzyme F420 hydrogenase subunit gamma: GCM10025860_05620.
* 5,6,7,8-Tetrahydromethanopterin + Formaldehyde => 5,10-Methylenetetrahydromethanopterin. 5,6,7,8-Tetrahydromethanopterin + Formaldehyde <=> 5,10-Methylenetetrahydromethanopterin + H2O (R08058, EC 4.2.1.147). Catalysed by bifunctional enzyme Fae/Hps: GCM10025860_07720.
* Methylamine => N-Methyl-L-glutamate. Methylamine + L-Glutamate <=> Ammonia + N-Methyl-L-glutamate (R01586, EC 2.1.1.21). Catalysed by methylamine---glutamate N-methyltransferase subunit A: GCM10025860_28120; methylamine---glutamate N-methyltransferase subunit B: GCM10025860_28130; methylamine---glutamate N-methyltransferase subunit C: GCM10025860_28150.

[Other genes on the map]
* GCM10025860_01850: methyl coenzyme M reductase system, component A2 [K00400]
* GCM10025860_10160: methyl coenzyme M reductase system, component A2 [K00400]
* GCM10025860_23200: ABC transporter ATP-binding protein [K00400]
* GCM10025860_02840: methyl-coenzyme M reductase [K03421]
* GCM10025860_02850: methyl-coenzyme M reductase [K03422]
* GCM10025860_04400: methyl-coenzyme M reductase [K03422]
* GCM10025860_04440: hypothetical protein [K03422]
* GCM10025860_14970: methyl-coenzyme M reductase [K03422]

[Compounds on the reference map, across all species]
CO2; Pyruvate; Acetyl-CoA; Acetate; Oxaloacetate; Glycine; Glyoxylate; Formate; L-Serine; Formaldehyde; Phosphoenolpyruvate; L-Tyrosine; D-Fructose 6-phosphate; Tetrahydrofolate; Glycerone phosphate; D-Glyceraldehyde 3-phosphate; Methanol; 5,10-Methylenetetrahydrofolate; (S)-Malate; Hydroxypyruvate; Glycerone; 3-Phospho-D-glycerate; D-Ribulose 5-phosphate; Methylamine; Acetyl phosphate; D-Xylulose 5-phosphate; CO; D-Glycerate; 2-Oxoadipate; D-Fructose 1,6-bisphosphate; Tyramine; Dimethylamine; Trimethylamine; Sulfoacetaldehyde; 2-Phospho-D-glycerate; Methanofuran; Coenzyme F420; Formylmethanofuran; O-Phospho-L-serine; S-Formylglutathione; N-Methyl-L-glutamate; Reduced coenzyme F420; Trimethylamine N-oxide; 5,6,7,8-Tetrahydromethanopterin; 5-Formyl-5,6,7,8-tetrahydromethanopterin; Methane; 3-Phosphonooxypyruvate; Coenzyme M; 2-(Methylthio)ethanesulfonate; 5,10-Methenyltetrahydromethanopterin; L-Malyl-CoA; 5,10-Methylenetetrahydromethanopterin; 5-Methyl-5,6,7,8-tetrahydromethanopterin; Coenzyme B; 5-Amino-6-(1-D-ribitylamino)uracil; Coenzyme M 7-mercaptoheptanoylthreonine-phosphate heterodisulfide; 3-Sulfopyruvate; D-arabino-Hex-3-ulose 6-phosphate; (2R)-O-Phospho-3-sulfolactate; (2R)-3-Sulfolactate; S-(Hydroxymethyl)glutathione; (R)-(Homo)2-citrate; 2-Oxopimelate; 2-Oxosuberate; 7-Oxoheptanoic acid; 7-Mercaptoheptanoic acid; 7-Mercaptoheptanoylthreonine; (-)-threo-Iso(homo)2-citrate; (R)-(Homo)3-citrate; (-)-threo-Iso(homo)3-citrate; 5-Methyl-H4SPT; Tetrahydrosarcinapterin; Coenzyme F420-3; Coenzyme F420-1; Coenzyme F420-0; 7,8-Didemethyl-8-hydroxy-5-deazariboflavin; (2S)-Lactyl-2-diphospho-5'-guanosine; (2S)-2-Phospholactate; cis-(Homo)2-aconitate; cis-(Homo)3-aconitate; gamma-Glutamyltyramine; (5-Formylfuran-3-yl)methyl phosphate; [5-(Aminomethyl)furan-3-yl]methyl phosphate; [5-(Aminomethyl)furan-3-yl]methyl diphosphate; (4-{4-[2-(gamma-L-Glutamylamino)ethyl]phenoxymethyl}furan-2-yl)methanamine; 5-Amino-5-(4-hydroxybenzyl)-6-(D-ribitylimino)-5,6-dihydrouracil; Dehydro coenzyme F420-0; Enolpyruvoyl-2-diphospho-5'-guanosine

[Modules complete in this genome]
* Coenzyme M biosynthesis (M00358)
* Methanogenesis, acetate => methane (M00357)
* F420 biosynthesis, archaea (M00378)
* Acetyl-CoA pathway, CO2 => acetyl-CoA (M00422)
* 2-Oxocarboxylic acid chain extension, 2-oxoglutarate => 2-oxoadipate => 2-oxopimelate => 2-oxosuberate (M00608)

[Related pathways]
* Glycolysis / Gluconeogenesis; Pentose phosphate pathway; Glycine, serine and threonine metabolism; Lysine biosynthesis; Glyoxylate and dicarboxylate metabolism; Other carbon fixation pathways; Riboflavin metabolism; Folate biosynthesis; Nitrogen metabolism
